Protein lipoylation via endogenous pathway in Hordeum vulgare subsp. vulgare

Class: Protein modification. Proteins placed by automatic annotation (unreviewed entries).

Sub-pathway: protein N(6)-(lipoyl)lysine from octanoyl-[acyl-carrier-protein]
Step 2 of 2: lipoyl synthase (EC 2.8.1.8). Genes: LIP1P (F2DMM9), LIP1 (F2DQ61)
  [[Fe-S] cluster scaffold protein carrying a second [4Fe-4S](2+) cluster] + N(6)-octanoyl-L-lysyl-[protein] + 2 oxidized [2Fe-2S]-[ferredoxin] + 2 S-adenosyl-L-methionine + 4 H(+) = [[Fe-S] cluster scaffold protein] + N(6)-[(R)-dihydrolipoyl]-L-lysyl-[protein] + 4 Fe(3+) + 2 hydrogen sulfide + 2 5'-deoxyadenosine + 2 L-methionine + 2 reduced [2Fe-2S]-[ferredoxin] [RHEA:16585]

Not placed at a step:
Other members. Genes: F2EIJ4, LOC123448769 (M0X7Z0), LOC123426889 (A0A8I6WVC6), LOC123444514 (A0A8I6X3T2), LOC123396497 (A0A8I7BDS5)
